One subsystem of iIN800 (YeastsModels), a genome-scale metabolic model of Saccharomyces cerevisiae S288C: 11 reactions and 6 genes.

1. Riboflavin kinase, EC 2.7.1.26
   ATP_C10H16N5O13P3 + riboflavin_C17H20N4O6 → ADP_C10H15N5O10P2 + FMN_C17H21N4O9P  (mitochondrion)
   Genes: FMN1

2. FAD synthetase, EC 2.7.7.2
   ATP_C10H16N5O13P3 + FMN_C17H21N4O9P → FAD_C27H33N9O15P2 + diphosphate_H4O7P2  (mitochondrion)

3. GTP cyclohydrolase-2, EC 3.5.4.25
   GTP_C10H16N5O14P3 → 2,5-diamino-6-hydroxy-4-(5'-phosphoribosylamino)-pyrimidine_C9H16N5O8P + formate_CH2O2 + diphosphate_H4O7P2  (cytosol)
   Genes: RIB1

4. 5-amino-6-(5-phosphoribosylamino)uracil reductase, EC 1.1.1.193
   2,5-diamino-6-hydroxy-4-(5'-phosphoribosylamino)-pyrimidine_C9H16N5O8P → 5-amino-6-(5-phosphoribosylamino)uracil_C9H15N4O9P + NH3_H3N  (cytosol)
   Genes: RIB7

5. 5-amino-6-(5-phosphoribosylamino)uracil reductase, EC 1.1.1.193
   5-amino-6-(5-phosphoribosylamino)uracil_C9H15N4O9P + NADPH_C21H30N7O17P3 → 5-amino-6-(5'-phosphoribitylamino)uracil_C9H17N4O9P + NADP(+)_C21H28N7O17P3  (cytosol)
   Genes: RIB7

6. Pyrimidine phosphatase
   5-amino-6-(5'-phosphoribitylamino)uracil_C9H17N4O9P → 4-(1-D-ribitylamino)-5-amino-2,6-dihydroxypyrimidine_C9H16N4O6 + phosphate_H3O4P  (cytosol)

7. Riboflavin synthase alpha chain, EC 2.5.1.9
   4-(1-D-ribitylamino)-5-amino-2,6-dihydroxypyrimidine_C9H16N4O6 + 3,4-dihydroxy-2-butanone 4-phosphate_C4H9O6P → 6,7-dimethyl-8-(1-D-ribityl)lumazine_C13H18N4O6 + phosphate_H3O4P  (cytosol)
   Genes: RIB5

8. 3,4-dihydroxy-2-butanone-4-phosphate synthase
   D-ribulose 5-phosphate_C5H11O8P → formate_CH2O2 + 3,4-dihydroxy-2-butanone 4-phosphate_C4H9O6P  (cytosol)

9. FAD synthetase, EC 2.7.7.2
   ATP_C10H16N5O13P3 + FMN_C17H21N4O9P → FAD_C27H33N9O15P2 + diphosphate_H4O7P2  (cytosol)
   Genes: FAD1

10. Riboflavin kinase, EC 2.7.1.26
   ATP_C10H16N5O13P3 + riboflavin_C17H20N4O6 → ADP_C10H15N5O10P2 + FMN_C17H21N4O9P  (cytosol)
   Genes: FMN1

11. Acid phosphatase PHO11, EC 3.1.3.2
   FMN_C17H21N4O9P → phosphate_H3O4P + riboflavin_C17H20N4O6  (cytosol)
   Genes: PHO11

Genes: FAD1, FMN1, PHO11, RIB1, RIB5, RIB7

Subsystem: Riboflavin metabolism